Pathway: Pantothenate and CoA biosynthesis - Desulfurivibrio alkaliphilus
KEGG pathway dak00770
Organism: Desulfurivibrio alkaliphilus (Prokaryotes > Bacteria > Thermodesulfobacteriota > Desulfurivibrio)
Genes are placed on KEGG's reference pathway by orthology. The organism may not use every step.
Class: Metabolism > Metabolism of cofactors and vitamins

Pantothenate biosynthesis, valine/L-aspartate => pantothenate (module M00119, complete in this genome):
1. L-Valine <=> 3-Methyl-2-oxobutanoic acid. L-Valine + 2-Oxoglutarate <=> 3-Methyl-2-oxobutanoic acid + L-Glutamate (R01214, EC 2.6.1.42). Catalysed by branched-chain amino acid aminotransferase: DaAHT2_2175.
2. 3-Methyl-2-oxobutanoic acid => 2-Dehydropantoate. 5,10-Methylenetetrahydrofolate + 3-Methyl-2-oxobutanoic acid + H2O <=> Tetrahydrofolate + 2-Dehydropantoate (R01226, EC 2.1.2.11). Catalysed by 3-methyl-2-oxobutanoate hydroxymethyltransferase: DaAHT2_1205.
3. 2-Dehydropantoate <=> (R)-Pantoate. (R)-Pantoate + NADP+ <=> 2-Dehydropantoate + NADPH + H+ (R02472, EC 1.1.1.169). Catalysed by 2-dehydropantoate 2-reductase: DaAHT2_2490.
4. New starting compound: L-Aspartate => beta-Alanine. L-Aspartate <=> beta-Alanine + CO2 (R00489, EC 4.1.1.11). Catalysed by aspartate 1-decarboxylase: DaAHT2_0722.
5. (R)-Pantoate + beta-Alanine => Pantothenate. ATP + (R)-Pantoate + beta-Alanine <=> AMP + Diphosphate + Pantothenate (R02473, EC 6.3.2.1). Catalysed by pantoate--beta-alanine ligase: DaAHT2_0721.

Coenzyme A biosynthesis, pantothenate => CoA (module M00120, complete in this genome):
1. Pantothenate => D-4'-Phosphopantothenate. ATP + Pantothenate <=> ADP + D-4'-Phosphopantothenate (R03018, EC 2.7.1.33). Catalysed by type III pantothenate kinase: DaAHT2_0303.
2. D-4'-Phosphopantothenate => (R)-4'-Phosphopantothenoyl-L-cysteine. CTP + D-4'-Phosphopantothenate + L-Cysteine <=> CMP + Diphosphate + (R)-4'-Phosphopantothenoyl-L-cysteine (R04231, EC 6.3.2.5). Catalysed by phosphopantothenoylcysteine decarboxylase / phosphopantothenate---cysteine ligase: DaAHT2_0555.
3. (R)-4'-Phosphopantothenoyl-L-cysteine => Pantetheine 4'-phosphate. (R)-4'-Phosphopantothenoyl-L-cysteine <=> Pantetheine 4'-phosphate + CO2 (R03269, EC 4.1.1.36). Catalysed by phosphopantothenoylcysteine decarboxylase / phosphopantothenate---cysteine ligase: DaAHT2_0555.
4. Pantetheine 4'-phosphate <=> Dephospho-CoA. ATP + Pantetheine 4'-phosphate <=> Diphosphate + Dephospho-CoA (R03035, EC 2.7.7.3). Catalysed by pantetheine-phosphate adenylyltransferase: DaAHT2_0546.
5. Dephospho-CoA => CoA. ATP + Dephospho-CoA <=> ADP + CoA (R00130, EC 2.7.1.24). Catalysed by dephospho-CoA kinase: DaAHT2_0605.

Further reactions:
Pantetheine 4'-phosphate <=> Dephospho-CoA. Dephospho-CoA + H2O <=> Pantetheine 4'-phosphate + AMP (R03036, EC 3.6.1.9). Catalysed by nucleoside triphosphate diphosphatase: DaAHT2_1146.
CoA + Apo-[acyl-carrier protein] => Acyl-carrier protein + Adenosine 3',5'-bisphosphate. CoA + Apo-[acyl-carrier protein] <=> Adenosine 3',5'-bisphosphate + Acyl-carrier protein (R01625, EC 2.7.8.7). Catalysed by holo-[acyl-carrier protein] synthase: DaAHT2_0976.
Pyruvate => (S)-2-Acetolactate. (S)-2-Acetolactate + CO2 <=> 2 Pyruvate (R00226, EC 2.2.1.6). Catalysed by acetolactate synthase I/II/III large subunit: DaAHT2_0725; acetolactate synthase I/III small subunit: DaAHT2_0726.
(S)-2-Acetolactate => (R)-2,3-Dihydroxy-3-methylbutanoate. (R)-2,3-Dihydroxy-3-methylbutanoate + NADP+ <=> (S)-2-Acetolactate + NADPH + H+ (R04439, EC 1.1.1.86). Catalysed by ketol-acid reductoisomerase: DaAHT2_1105.
(R)-2,3-Dihydroxy-3-methylbutanoate => 3-Methyl-2-oxobutanoic acid. (R)-2,3-Dihydroxy-3-methylbutanoate <=> 3-Methyl-2-oxobutanoic acid + H2O (R04441, EC 4.2.1.9). Catalysed by dihydroxy-acid dehydratase: DaAHT2_2250.
Pantetheine => Pantetheine 4'-phosphate. ATP + Pantetheine <=> ADP + Pantetheine 4'-phosphate (R02971, EC 2.7.1.33). Catalysed by type III pantothenate kinase: DaAHT2_0303.
N-((R)-Pantothenoyl)-L-cysteine => (R)-4'-Phosphopantothenoyl-L-cysteine. ATP + N-((R)-Pantothenoyl)-L-cysteine <=> ADP + (R)-4'-Phosphopantothenoyl-L-cysteine (R04391, EC 2.7.1.33). Catalysed by type III pantothenate kinase: DaAHT2_0303.

Modules complete in this genome:
Valine/isoleucine biosynthesis, pyruvate => valine / 2-oxobutanoate => isoleucine (M00019)
Pantothenate biosynthesis, valine/L-aspartate => pantothenate (M00119)
Coenzyme A biosynthesis, pantothenate => CoA (M00120)
